Organism: Melghiribacillus thermohalophilus. Proteins placed by automatic annotation (unreviewed entries).

Sub-pathway: 2-hydroxy-3-oxobutyl phosphate from D-ribulose 5-phosphate
Step 1 of 1: 3,4-dihydroxy-2-butanone-4-phosphate synthase (EC 4.1.99.12); GTP cyclohydrolase II (EC 3.5.4.25). Genes: ribBA (EDD68_1195, A0A4R3MXQ2)
  D-ribulose 5-phosphate = (2S)-2-hydroxy-3-oxobutyl phosphate + formate + H(+) [RHEA:18457]
  GTP + 4 H2O = 2,5-diamino-6-hydroxy-4-(5-phosphoribosylamino)-pyrimidine + formate + 2 phosphate + 3 H(+) [RHEA:23704]

Sub-pathway: 5-amino-6-(D-ribitylamino)uracil from GTP
Step 2 of 4: diaminohydroxyphosphoribosylaminopyrimidine deaminase (EC 3.5.4.26); 5-amino-6-(5-phosphoribosylamino)uracil reductase (EC 1.1.1.193). Genes: EDD68_1197 (A0A4R3MUQ4)
  2,5-diamino-6-hydroxy-4-(5-phosphoribosylamino)-pyrimidine + H2O + H(+) = 5-amino-6-(5-phospho-D-ribosylamino)uracil + NH4(+) [RHEA:21868]
  5-amino-6-(5-phospho-D-ribitylamino)uracil + NADP(+) = 5-amino-6-(5-phospho-D-ribosylamino)uracil + NADPH + H(+) [RHEA:17845]

Sub-pathway: riboflavin from 2-hydroxy-3-oxobutyl phosphate and 5-amino-6-(D-ribitylamino)uracil
Step 1 of 2: 6,7-dimethyl-8-ribityllumazine synthase (EC 2.5.1.78). Genes: ribH (EDD68_1194, A0A4R3MRS5)
  (2S)-2-hydroxy-3-oxobutyl phosphate + 5-amino-6-(D-ribitylamino)uracil = 6,7-dimethyl-8-(1-D-ribityl)lumazine + phosphate + 2 H2O + H(+) [RHEA:26152]

Pathway: riboflavin biosynthesis (cofactor biosynthesis) in Melghiribacillus thermohalophilus.
